Spermidine biosynthesis in Marinobacter daqiaonensis

Class: Amine and polyamine biosynthesis. Proteins placed by automatic annotation (unreviewed entries).

Sub-pathway: spermidine from putrescine
Step 1 of 1: spermidine synthase (EC 2.5.1.16). Genes: speE (SAMN05216203_3328, A0A1I6JUY0)
  S-adenosyl 3-(methylsulfanyl)propylamine + putrescine = S-methyl-5'-thioadenosine + spermidine + H(+) [RHEA:12721]
